A KEGG organism pathway
Organism: Paracrocinitomix mangrovi (Prokaryotes > Bacteria > Bacteroidota > Paracrocinitomix)
Derived from the reference map by orthology, which does not show that the pathway is active here.

Reactions:
* Gangliotriaosylceramide-II3 sulfate => Lactosylceramide sulfate. Gangliotriaosylceramide-II3 sulfate + H2O <=> Lactosylceramide sulfate + N-Acetyl-D-galactosamine (R12963, EC 3.2.1.52). Catalysed by hexosaminidase: K6119_12760.
* Globoside => alpha-D-Galactosyl-(1->4)-beta-D-galactosyl-(1->4)-beta-D-glucosyl-(1<->1)-ceramide. alpha-D-Galactosyl-(1->4)-beta-D-galactosyl-(1->4)-beta-D-glucosyl-(1<->1)-ceramide + N-Acetyl-D-galactosamine <=> Globoside + H2O (R04184, EC 3.2.1.52). Catalysed by hexosaminidase: K6119_12760.
* N-Acetyl-D-galactosaminyl-(N-acetylneuraminyl)-D-galactosyl-D-glucosylceramide => GM3. N-Acetyl-D-galactosaminyl-(N-acetylneuraminyl)-D-galactosyl-D-glucosylceramide + H2O <=> GM3 + N-Acetyl-D-galactosamine (R04586, EC 3.2.1.52). Catalysed by hexosaminidase: K6119_12760.
* GA2 => Lactosylceramide. GA2 + H2O <=> Lactosylceramide + N-Acetyl-D-galactosamine (R03492, EC 3.2.1.52). Catalysed by hexosaminidase: K6119_12760.

Name of this pathway: Sphingolipid metabolism - Paracrocinitomix mangrovi
KEGG pathway crm00600
Class: Metabolism > Lipid metabolism
